A KEGG organism pathway
Organism: Staphylococcus argenteus (Prokaryotes > Bacteria > Bacilli > Staphylococcus)
Genes are placed on KEGG's reference pathway by orthology. The organism may not use every step.

[Reactions]
- Nicotinate D-ribonucleotide <=> Deamino-NAD+. ATP + Nicotinate D-ribonucleotide <=> Diphosphate + Deamino-NAD+ (R03005, EC 2.7.7.18). Catalysed by nicotinate-nucleotide adenylyltransferase: SAMSHR1132_14330.
- Deamino-NAD+ => NAD+. ATP + Deamino-NAD+ + Ammonia <=> AMP + Diphosphate + NAD+ (R00189, EC 6.3.1.5). Catalysed by NAD+ synthase: SAMSHR1132_17570.
- Nicotinate D-ribonucleotide <=> Nicotinate. Nicotinate D-ribonucleotide + Diphosphate + ADP + Orthophosphate <=> Nicotinate + 5-Phospho-alpha-D-ribose 1-diphosphate + ATP + H2O + H+ (R01724, EC 6.3.4.21). Catalysed by nicotinate phosphoribosyltransferase: SAMSHR1132_17580.
- Nicotinate D-ribonucleoside <=> Nicotinate. Nicotinate D-ribonucleoside + Orthophosphate <=> Nicotinate + alpha-D-Ribose 1-phosphate + H+ (R02295, EC 2.4.2.1). Catalysed by purine-nucleoside phosphorylase: SAMSHR1132_01120, SAMSHR1132_19610.
- Nicotinamide D-ribonucleotide <=> NAD+. ATP + Nicotinamide D-ribonucleotide <=> Diphosphate + NAD+ (R00137, EC 2.7.7.18). Catalysed by nicotinate-nucleotide adenylyltransferase: SAMSHR1132_14330.
- NAD+ => NADP+. ATP + NAD+ <=> ADP + NADP+ (R00104, EC 2.7.1.23). Catalysed by NAD+ kinase: SAMSHR1132_08540.
- NAD+ => Nicotinamide. NAD+ + Histone N6-acetyl-L-lysine + H2O <=> Nicotinamide + Histone-L-lysine + O-Acetyl-ADP-ribose + H+ (R10633, EC 2.3.1.286). Catalysed by NAD-dependent protein deacetylase/lipoamidase: SAMSHR1132_20290.
- NAD+ => Nicotinamide. NAD+ + Protein N6-acetyl-L-lysine + H2O <=> Nicotinamide + Protein lysine + O-Acetyl-ADP-ribose + H+ (R10634, EC 2.3.1.286). Catalysed by NAD-dependent protein deacetylase/lipoamidase: SAMSHR1132_20290.
- Nicotinamide-beta-riboside <=> Nicotinamide. Nicotinamide-beta-riboside + Orthophosphate <=> Nicotinamide + alpha-D-Ribose 1-phosphate (R02294, EC 2.4.2.1). Catalysed by purine-nucleoside phosphorylase: SAMSHR1132_01120, SAMSHR1132_19610.

This pathway is Nicotinate and nicotinamide metabolism - Staphylococcus argenteus.
KEGG pathway suh00760
Class: Metabolism > Metabolism of cofactors and vitamins
